# Photosynthesis > photorespiration > hydroxypyruvate reductase activities > non-peroxisomal hydroxypyruvate reductase (HPR)

Organism: Chenopodium quinoa
Source: MapMan bin assignment (MapMan store resource 546)

Genes assigned to this bin (11):
- aur62016476-ra
- aur62010556-ra
- aur62017502-ra
- aur62017497-ra
- aur62011648-ra
- aur62016477-ra
- aur62004268-ra
- aur62042756-ra
- aur62011649-ra
- aur62004267-ra
- aur62042757-ra

Identifier: 1.3.6.2
Parent bin: Photosynthesis > photorespiration > hydroxypyruvate reductase activities
